MapMan bin: RNA processing > organelle machinery > RNA modification > C-to-U RNA editing > PPR-type RNA editing factor activities > RNA editing factor (GRS1/EMP9)
Species: Acer truncatum
Database: MapMan bin assignment (PLAZA 5.0)
Identifier: 16.11.3.3.4.37
Parent bin: RNA processing > organelle machinery > RNA modification > C-to-U RNA editing > PPR-type RNA editing factor activities

Genes assigned to this bin (1):
- Atru.chr7.1206
